One subsystem of EMBL GEMs Thermocrispum municipale DSM 44069, a genome-scale metabolic model of Thermocrispum municipale DSM 44069: 22 reactions and 25 genes.
The model file names no subsystems; reactions are grouped by the subsystem or pathway that their identifiers have in BiGG, VMH, KEGG or MetaCyc, so a group may be only a fragment of its pathway.

- L-Aspartate + GTP + IMP -> N6-(1,2-Dicarboxyethyl)-AMP + GDP + 2 H+ + Phosphate in the cytosol. Adenylosuccinate synthase (EC 6.3.4.4), encoded by WP_028851843.1.
- N6-(1,2-Dicarboxyethyl)-AMP <-> AMP + Fumarate in the cytosol. Adenylsuccinate lyase (EC 4.3.2.2), encoded by WP_028851869.1.
- (S)-2-[5-Amino-1-(5-phospho-D-ribosyl)imidazole-4-carboxamido]succinate <-> 5-Amino-1-(5-Phospho-D-ribosyl)imidazole-4-carboxamide + Fumarate in the cytosol. Adenylosuccinate lyase (EC 4.3.2.2), encoded by WP_028851869.1.
- 10-Formyltetrahydrofolate + 5-Amino-1-(5-Phospho-D-ribosyl)imidazole-4-carboxamide <-> 5-Formamido-1-(5-phospho-D-ribosyl)imidazole-4-carboxamide + 5,6,7,8-Tetrahydrofolate in the cytosol. Phosphoribosylaminoimidazolecarboxamide formyltransferase (EC 2.1.2.3), encoded by WP_028852166.1.
- H2O + IMP <-> 5-Formamido-1-(5-phospho-D-ribosyl)imidazole-4-carboxamide in the cytosol. IMP cyclohydrolase (EC 3.5.4.10), encoded by WP_028852166.1.
- 10-Formyltetrahydrofolate + N1-(5-Phospho-D-ribosyl)glycinamide <-> N2-Formyl-N1-(5-phospho-D-ribosyl)glycinamide + H+ + 5,6,7,8-Tetrahydrofolate in the cytosol. Phosphoribosylglycinamide formyltransferase (EC 2.1.2.2), encoded by WP_043662033.1.
- ATP + N2-Formyl-N1-(5-phospho-D-ribosyl)glycinamide + L-Glutamine + H2O -> ADP + 2-(Formamido)-N1-(5-phospho-D-ribosyl)acetamidine + L-Glutamate + H+ + Phosphate in the cytosol. Phosphoribosylformylglycinamidine synthase (EC 6.3.5.3), encoded by WP_028851877.1 and WP_028851878.1.
- ATP + 2-(Formamido)-N1-(5-phospho-D-ribosyl)acetamidine -> ADP + 5-amino-1-(5-phospho-D-ribosyl)imidazole + 2 H+ + Phosphate in the cytosol. Phosphoribosylaminoimidazole synthase (EC 6.3.3.1), encoded by WP_052345283.1.
- L-Aspartate + Carbamoyl phosphate -> N-Carbamoyl-L-aspartate + H+ + Phosphate in the cytosol. Aspartate carbamoyltransferase (EC 2.1.3.2), encoded by WP_028849252.1.
- (S)-Dihydroorotate + H2O <-> N-Carbamoyl-L-aspartate + H+ in the cytosol. Dihydroorotase (EC 3.5.2.3), encoded by WP_028849253.1 or WP_028850775.1.
- ATP + L-Glutamine + H2O + UTP -> ADP + CTP + L-Glutamate + 2 H+ + Phosphate in the cytosol. CTP synthase (glutamine) (EC 6.3.4.2), encoded by WP_028851349.1.
- (S)-Dihydroorotate + Ubiquinone-8 -> Orotate + Ubiquinol-8 in the cytosol. Dihydoorotic acid dehydrogenase (quinone8), encoded by WP_028851016.1.
- Orotidine 5'-phosphate + Diphosphate <-> Orotate + 5-Phospho-alpha-D-ribose 1-diphosphate in the cytosol. Orotate phosphoribosyltransferase (EC 2.4.2.10), encoded by WP_028851740.1.
- L-Glutamine + H2O + 5-Phospho-alpha-D-ribose 1-diphosphate -> L-Glutamate + Diphosphate + 5-Phospho-beta-D-ribosylamine in the cytosol. Glutamine phosphoribosyldiphosphate amidotransferase (EC 2.4.2.14), encoded by WP_028851893.1 or WP_052344680.1.
- ATP + Glycine + 5-Phospho-beta-D-ribosylamine <-> ADP + N1-(5-Phospho-D-ribosyl)glycinamide + H+ + Phosphate in the cytosol. Phosphoribosylglycinamide synthase (EC 6.3.4.13), encoded by WP_028851821.1.
- (S)-Dihydroorotate + Menaquinone 8 -> Menaquinol 8 + Orotate in the cytosol. Dihydroorotic acid (menaquinone-8), encoded by WP_028851016.1.
- (S)-Dihydroorotate + O2 -> Hydrogen peroxide + Orotate in the cytosol. Dihydoorotic acid dehydrogenase  irreversible (EC 1.3.99.11), encoded by WP_028851016.1.
- H2O + IMP + Nicotinamide adenine dinucleotide -> H+ + Nicotinamide adenine dinucleotide - reduced + Xanthosine 5'-phosphate in the cytosol. IMP dehydrogenase (EC 1.1.1.205), encoded by WP_028849027.1 or WP_043661178.1 or (WP_028849987.1 and WP_028852145.1 and WP_028852146.1).
- ATP + Ammonium + Xanthosine 5'-phosphate -> AMP + GMP + 2 H+ + Diphosphate in the cytosol. GMP synthase (EC 6.3.5.2), encoded by WP_052344472.1.
- ATP + L-Glutamine + H2O + Xanthosine 5'-phosphate -> AMP + L-Glutamate + GMP + 2 H+ + Diphosphate in the cytosol. GMP synthase (EC 6.3.5.2), encoded by WP_028852149.1 or WP_052344472.1.
- H+ + Orotidine 5'-phosphate -> CO2 + UMP in the cytosol. Orotidine-5'-phosphate decarboxylase (EC 4.1.1.23), encoded by WP_028849257.1.
- 5-amino-1-(5-phospho-D-ribosyl)imidazole-4-carboxylate + L-Aspartate + ATP -> (S)-2-[5-Amino-1-(5-phospho-D-ribosyl)imidazole-4-carboxamido]succinate + ADP + H+ + Phosphate in the cytosol. Phosphoribosylaminoimidazolesuccinocarboxamide synthase (EC 6.3.2.6), encoded by WP_028850037.1.

Genes: WP_028851869.1, WP_028851843.1, WP_028852166.1, WP_028849252.1, WP_028851349.1, WP_028851016.1, WP_028849253.1, WP_028850775.1, WP_043662033.1, WP_028851893.1, WP_052344680.1, WP_052344472.1, WP_028852149.1, WP_028849027.1, WP_043661178.1, WP_028849987.1, WP_028852145.1, WP_028852146.1, WP_028849257.1, WP_028851740.1, WP_028851821.1, WP_052345283.1, WP_028850037.1, WP_028851877.1, WP_028851878.1

Subsystem: Purine and Pyrimidine Biosynthesis